Organism: Dichanthelium oligosanthes. Proteins placed by automatic annotation (unreviewed entries).

Member: linoleate 13S-lipoxygenase (EC 1.13.11.12). Genes: BAE44_0014556 (A0A1E5VH77), BAE44_0000694 (A0A1E5WMD3)
  (9Z,12Z)-octadecadienoate + O2 = (13S)-hydroperoxy-(9Z,11E)-octadecadienoate [RHEA:22780]
  (9Z,12Z,15Z)-octadecatrienoate + O2 = (13S)-hydroperoxy-(9Z,11E,15Z)-octadecatrienoate [RHEA:34495]
Member: linoleate 9S-lipoxygenase (EC 1.13.11.58). Genes: BAE44_0020775 (A0A1E5UZ79), BAE44_0004456 (A0A1E5WAW9)
  (9Z,12Z)-octadecadienoate + O2 = (9S)-hydroperoxy-(10E,12Z)-octadecadienoate [RHEA:30291]
Other members. Genes: BAE44_0026234 (A0A1E5UIU3), BAE44_0017134 (A0A1E5V9V7), BAE44_0014611 (A0A1E5VGW2), BAE44_0004454 (A0A1E5WAZ3)

Pathway: oxylipin biosynthesis (lipid metabolism) in Dichanthelium oligosanthes.
